UDP-N-acetyl-alpha-D-glucosamine biosynthesis in Citreimonas salinaria

Class: Nucleotide-sugar biosynthesis. Proteins placed by automatic annotation (unreviewed entries).

Sub-pathway: UDP-N-acetyl-alpha-D-glucosamine from N-acetyl-alpha-D-glucosamine 1-phosphate
Step 1 of 1: UDP-N-acetylglucosamine diphosphorylase (EC 2.7.7.23); glucosamine-1-phosphate N-acetyltransferase (EC 2.3.1.157). Genes: glmU (SAMN05444340_103104, A0A1H3GXH6)
  N-acetyl-alpha-D-glucosamine 1-phosphate + UTP + H(+) = UDP-N-acetyl-alpha-D-glucosamine + diphosphate [RHEA:13509]
  alpha-D-glucosamine 1-phosphate + acetyl-CoA = N-acetyl-alpha-D-glucosamine 1-phosphate + CoA + H(+) [RHEA:13725]
